DUMP biosynthesis in Candidatus Termititenax aidoneus

Class: Pyrimidine metabolism. Proteins placed by automatic annotation (unreviewed entries).

Sub-pathway: dUMP from dCTP (dUTP route)
Step 2 of 2: dUTP diphosphatase (EC 3.6.1.23). Genes: dut (NO1_0446, A0A388T9E8)
  dUTP + H2O = dUMP + diphosphate + H(+) [RHEA:10248]
